Pathway: Lysine degradation - Stenotrophomonas maltophilia K279a
KEGG pathway sml00310
Organism: Stenotrophomonas maltophilia K279a (Prokaryotes > Bacteria > other Gammaproteobacteria > Stenotrophomonas)
Genes are placed on KEGG's reference pathway by orthology. The organism may not use every step.
Class: Metabolism > Amino acid metabolism

Reactions:
  5-Aminopentanoate <=> 5-Oxopentanoate. 5-Aminopentanoate + 2-Oxoglutarate <=> 5-Oxopentanoate + L-Glutamate (R02274, EC 2.6.1.48). Catalysed by 4-aminobutyrate aminotransferase / (S)-3-amino-2-methylpropionate transaminase / 5-aminovalerate transaminase: dat (Smlt1415).
  5-Oxopentanoate <=> Glutarate. 5-Oxopentanoate + NAD+ + H2O <=> Glutarate + NADH + H+ (R02401, EC 1.2.1.20). Catalysed by succinate-semialdehyde dehydrogenase / glutarate-semialdehyde dehydrogenase: Smlt1587.
  Glutaryl-CoA => Crotonoyl-CoA. Glutaryl-CoA + Electron-transferring flavoprotein <=> Crotonoyl-CoA + Reduced electron-transferring flavoprotein + CO2 (R02488, EC 1.3.8.6). Catalysed by glutaryl-CoA dehydrogenase: GCDH (Smlt0199).
  Crotonoyl-CoA => (S)-3-Hydroxybutanoyl-CoA. (S)-3-Hydroxybutanoyl-CoA <=> Crotonoyl-CoA + H2O (R03026, EC 4.2.1.17). Catalysed by 3-hydroxyacyl-CoA dehydrogenase / enoyl-CoA hydratase / 3-hydroxybutyryl-CoA epimerase: Smlt3556.
  (S)-3-Hydroxybutanoyl-CoA <=> Acetoacetyl-CoA. (S)-3-Hydroxybutanoyl-CoA + NAD+ <=> Acetoacetyl-CoA + NADH + H+ (R01975, EC 1.1.1.35). Catalysed by 3-hydroxyacyl-CoA dehydrogenase / enoyl-CoA hydratase / 3-hydroxybutyryl-CoA epimerase: Smlt3556.
  Acetoacetyl-CoA => Acetyl-CoA. 2 Acetyl-CoA <=> CoA + Acetoacetyl-CoA (R00238, EC 2.3.1.9). Catalysed by acetyl-CoA C-acetyltransferase: fadI (Smlt0164), Smlt3525.
  L-Lysine <=> D-Lysine (R00460, EC 5.1.1.10). Catalysed by amino-acid racemase: Smlt3366.
  L-2-Aminoadipate 6-semialdehyde <=> L-2-Aminoadipate (R13037). Catalysed by L-aminoadipate-semialdehyde dehydrogenase: Smlt2132.
  2-Oxoadipate => (R)-2-Hydroxyglutarate. 2-Oxoadipate + Oxygen <=> (R)-2-Hydroxyglutarate + CO2 (R13011, EC 1.13.11.93). Catalysed by 2-oxoadipate dioxygenase/decarboxylase: Smlt0470.
  [Dihydrolipoyllysine-residue succinyltransferase] S-glutaryldihydrolipoyllysine => Glutaryl-CoA. Glutaryl-CoA + Enzyme N6-(dihydrolipoyl)lysine <=> CoA + [Dihydrolipoyllysine-residue succinyltransferase] S-glutaryldihydrolipoyllysine (R02571, EC 2.3.1.61). Catalysed by 2-oxoglutarate dehydrogenase E2 component (dihydrolipoamide succinyltransferase): sucB (Smlt3198).
  Enzyme N6-(dihydrolipoyl)lysine => Enzyme N6-(lipoyl)lysine. Enzyme N6-(dihydrolipoyl)lysine + NAD+ <=> Enzyme N6-(lipoyl)lysine + NADH + H+ (R07618, EC 1.8.1.4). Catalysed by dihydrolipoyl dehydrogenase: lpdA (Smlt4120), odhL (Smlt3199).

Compounds on the reference map, across all species:
Acetyl-CoA; 2-Oxoglutarate; Glycine; Succinate; L-Lysine; Thiamin diphosphate; Butanoyl-CoA; Acetoacetate; 2-Oxoadipate; Acetoacetyl-CoA; L-Pipecolate; 5-Aminopentanoate; N6-(L-1,3-Dicarboxypropyl)-L-lysine; (S)-2,3,4,5-Tetrahydropyridine-2-carboxylate; Carnitine; Glutarate; Glutaryl-CoA; D-Lysine; Crotonoyl-CoA; L-2-Aminoadipate; 5-Aminopentanamide; (R)-2-Hydroxyglutarate; (3S)-3,6-Diaminohexanoate; (S)-3-Hydroxybutanoyl-CoA; 4-Trimethylammoniobutanal; 4-Trimethylammoniobutanoate; (3S,5S)-3,5-Diaminohexanoate; Procollagen 5-hydroxy-L-lysine; (3S)-3-Hydroxy-N6,N6,N6-trimethyl-L-lysine; Cadaverine; Protein lysine; N6-Acetyl-L-lysine; 5-Acetamidopentanoate; (S)-2-Hydroxyglutarate; 6-Amino-2-oxohexanoate; 5-Oxopentanoate; 5-Phosphooxy-L-lysine; (S)-5-Amino-3-oxohexanoic acid; N6,N6,N6-Trimethyl-L-lysine; D-Lysopine; L-2-Aminoadipate 6-semialdehyde; Delta1-Piperideine-2-carboxylate; 5-(D-Galactosyloxy)-L-lysine-procollagen; (2R,5S)-2,5-Diaminohexanoate; L-3-Aminobutyryl-CoA; Protein N6-methyl-L-lysine; Protein N6,N6-dimethyl-L-lysine; Protein N6,N6,N6-trimethyl-L-lysine; 6-Acetamido-2-oxohexanoate; 2-Amino-5-oxohexanoate; [Dihydrolipoyllysine-residue succinyltransferase] S-glutaryldihydrolipoyllysine; 5-Aminopentanal; Enzyme N6-(lipoyl)lysine; Enzyme N6-(dihydrolipoyl)lysine; L-Hydroxylysine; 4-Carboxy-1-hydroxybutyryl-ThPP

Related pathways:
  Citrate cycle (TCA cycle); Lysine biosynthesis; Penicillin and cephalosporin biosynthesis; Biotin metabolism
